Dafachronic acid biosynthesis in Sinocyclocheilus rhinocerous

Class: Steroid hormone biosynthesis. Proteins placed by automatic annotation (unreviewed entries).

Member: cholesterol 7-desaturase (EC 1.14.19.21). Genes: LOC107739715 (A0A673IEE7), LOC107754619 (A0A673LGR1)
  cholesterol + NADPH + O2 + H(+) = 7-dehydrocholesterol + NADP(+) + 2 H2O [RHEA:45024]
  cholesterol + NADH + O2 + H(+) = 7-dehydrocholesterol + NAD(+) + 2 H2O [RHEA:51644]
